Organism: Salvia bowleyana
Source: MapMan bin assignment (PLAZA 5.0)

Component CAP-H (1):
SalBow7G1078

MapMan bin: Cell cycle organisation > mitosis and meiosis > chromatin condensation > condensin I complex
Identifier: 13.3.1.2
Parent bin: Cell cycle organisation > mitosis and meiosis > chromatin condensation
Child terms with annotated genes: Cell cycle organisation > mitosis and meiosis > chromatin condensation > condensin I complex > component CAP-H (1)
